DUMP biosynthesis in Salinihabitans flavidus

Class: Pyrimidine metabolism. Proteins placed by automatic annotation (unreviewed entries).

Sub-pathway: dUMP from dCTP (dUTP route)
Step 2 of 2: dUTP diphosphatase (EC 3.6.1.23). Genes: dut (SAMN04490248_10180, A0A1H8LD40)
  dUTP + H2O = dUMP + diphosphate + H(+) [RHEA:10248]
